# Protein export - Owariibacterium komagatae
KEGG pathway oko03060
Organism: Owariibacterium komagatae (Prokaryotes > Bacteria > Clostridia > Owariibacterium)
Genes are placed on KEGG's reference pathway by orthology. The organism may not use every step.
Only part of this genome's gene assignments is listed here.
Class: Genetic Information Processing > Folding, sorting and degradation

[Genes]
- secA (Ruko_26530): preprotein translocase subunit SecA [K03070; EC 7.4.2.8]
- secG (Ruko_31470): preprotein translocase subunit SecG [K03075]
- secY (Ruko_05980): preprotein translocase subunit SecY [K03076]
- lspA (Ruko_00980): signal peptidase II [K03101; EC 3.4.23.36]
- ffh (Ruko_32340): signal recognition particle subunit SRP54 [K03106; EC 3.6.5.4]
- ftsY (Ruko_34360): fused signal recognition particle receptor [K03110]
- yajC (Ruko_02980): preprotein translocase subunit YajC [K03210]
